Polypeptide chain elongation in Acetobacter okinawensis

Class: Protein biosynthesis. Proteins placed by automatic annotation (unreviewed entries).

Other members. Genes: efp (HK26_05335, A0A252BTA9)
